Chromatin organisation > nucleosome remodeling > SWR1 chromatin remodeling complex > SWR1/NuA4-complexes shared module > recruitment factor component SWC4
Oryza sativa Japonica Group, MapMan bin assignment (MapMan store resource 541)

Identifier: 12.4.4.7.3
Parent bin: Chromatin organisation > nucleosome remodeling > SWR1 chromatin remodeling complex > SWR1/NuA4-complexes shared module

Genes assigned to this bin (1):
- LOC4339468 (SWR1-complex protein 4)
